Organism: Arabidopsis thaliana
Source: MapMan bin assignment (PLAZA 5.0)

Genes assigned to this bin (3):
- ACLA-2 (ATP-citrate lyase A-2)
- ACLA-3 (ATP-citrate lyase A-3)
- ACLA-1 (ATP-citrate lyase A-1)

MapMan bin: Lipid metabolism > fatty acid biosynthesis > citrate shuttle > ATP-dependent citrate lyase heterodimer > alpha chain
Identifier: 5.1.1.2.1
Parent bin: Lipid metabolism > fatty acid biosynthesis > citrate shuttle > ATP-dependent citrate lyase heterodimer
